Organism: Mycobacterium shimoidei. Proteins placed by automatic annotation (unreviewed entries).

Sub-pathway: 5-aminolevulinate from L-glutamyl-tRNA(Glu)
Step 1 of 2: glutamyl-tRNA reductase (EC 1.2.1.70). Genes: hemA (MSP7336_00469, A0A1E3TEU9)
  (S)-4-amino-5-oxopentanoate + tRNA(Glu) + NADP(+) = L-glutamyl-tRNA(Glu) + NADPH + H(+) [RHEA:12344]
Step 2 of 2: glutamate-1-semialdehyde 2,1-aminomutase (EC 5.4.3.8). Genes: hemL (MSP7336_00451, A0A1E3TFT5)
  (S)-4-amino-5-oxopentanoate = 5-aminolevulinate [RHEA:14265]

Sub-pathway: coproporphyrinogen-III from 5-aminolevulinate
Step 1 of 4: porphobilinogen synthase (EC 4.2.1.24). Genes: MSP7336_00466 (A0A375YTK8)
  2 5-aminolevulinate = porphobilinogen + 2 H2O + H(+) [RHEA:24064]
Step 4 of 4: uroporphyrinogen decarboxylase (EC 4.1.1.37). Genes: hemE (MSP7336_03985, A0A375Z3P5)
  uroporphyrinogen III + 4 H(+) = coproporphyrinogen III + 4 CO2 [RHEA:19865]

Pathway: protoporphyrin-IX biosynthesis (porphyrin-containing compound metabolism) in Mycobacterium shimoidei.
